Coenzyme metabolism > chlorophyll metabolism > chlorophyll biosynthesis > Mg-protoporphyrin IX monomethylester cyclase complex
Setaria viridis, MapMan bin assignment (PLAZA 5.0)

Identifier: 7.13.1.3
Parent bin: Coenzyme metabolism > chlorophyll metabolism > chlorophyll biosynthesis
Child terms with annotated genes: Coenzyme metabolism > chlorophyll metabolism > chlorophyll biosynthesis > Mg-protoporphyrin IX monomethylester cyclase complex > catalytic component CRD1 (1); Coenzyme metabolism > chlorophyll metabolism > chlorophyll biosynthesis > Mg-protoporphyrin IX monomethylester cyclase complex > scaffolding component LCAA (1)

Coenzyme metabolism > chlorophyll metabolism > chlorophyll biosynthesis > Mg-protoporphyrin IX monomethylester cyclase complex > catalytic component CRD1 (1):
LOC117859246

Coenzyme metabolism > chlorophyll metabolism > chlorophyll biosynthesis > Mg-protoporphyrin IX monomethylester cyclase complex > scaffolding component LCAA (1):
- LOC117838424 (protein YCF54, chloroplastic)
